Pathway: Limonene and pinene degradation - Niastella koreensis
KEGG pathway nko00903
Organism: Niastella koreensis (Prokaryotes > Bacteria > Bacteroidota > Niastella)
Derived from the reference map by orthology, which does not show that the pathway is active here.
Class: Metabolism > Metabolism of terpenoids and polyketides

Reactions:
(3S,6R)-6-Isopropenyl-3-methyl-2-oxo-oxepanone => (5R)-6-Hydroxy-5-isopropenyl-2-methylhexanoate. (3S,6R)-6-Isopropenyl-3-methyl-2-oxo-oxepanone + H2O <=> (5R)-6-Hydroxy-5-isopropenyl-2-methylhexanoate (R06391, EC 3.1.1.83). Catalysed by epsilon-lactone hydrolase: Niako_0270.
(4R,7R)-4-Isopropenyl-7-methyl-2-oxo-oxepanone => (3R)-6-Hydroxy-3-isopropenyl-heptanoate. (4R,7R)-4-Isopropenyl-7-methyl-2-oxo-oxepanone + H2O <=> (3R)-6-Hydroxy-3-isopropenyl-heptanoate (R06390, EC 3.1.1.83). Catalysed by epsilon-lactone hydrolase: Niako_0270.
Perillyl aldehyde => Perillic acid. Perillyl aldehyde + H2O + NAD+ <=> Perillic acid + NADH + H+ (R06366, EC 1.2.1.3). Catalysed by aldehyde dehydrogenase (NAD+): Niako_6612.
(3S,6S)-6-Isopropenyl-3-methyl-2-oxo-oxepanone => (5S)-6-Hydroxy-5-isopropenyl-2-methylhexanoate. (3S,6S)-6-Isopropenyl-3-methyl-2-oxo-oxepanone + H2O <=> (5S)-6-Hydroxy-5-isopropenyl-2-methylhexanoate (R06393, EC 3.1.1.83). Catalysed by epsilon-lactone hydrolase: Niako_0270.
(4S,7R)-4-Isopropenyl-7-methyl-2-oxo-oxepanone => (3S)-6-Hydroxy-3-isopropenyl-heptanoate. (4S,7R)-4-Isopropenyl-7-methyl-2-oxo-oxepanone + H2O <=> (3S)-6-Hydroxy-3-isopropenyl-heptanoate (R06392, EC 3.1.1.83). Catalysed by epsilon-lactone hydrolase: Niako_0270.
